Organism: Marinobacter persicus. Proteins placed by automatic annotation (unreviewed entries).

Sub-pathway: protoheme from protoporphyrin-IX
Step 1 of 1: protoporphyrin ferrochelatase (EC 4.98.1.1); coproporphyrin ferrochelatase (EC 4.99.1.9). Genes: hemH (SAMN05216429_10920, A0A1I3W465)
  heme b + 2 H(+) = protoporphyrin IX + Fe(2+) [RHEA:22584]
  Fe-coproporphyrin III + 2 H(+) = coproporphyrin III + Fe(2+) [RHEA:49572]

Not placed at a step:
Other members. Genes: SAMN05216429_104160 (A0A1I3T327)

Pathway: protoheme biosynthesis (porphyrin-containing compound metabolism) in Marinobacter persicus.
